Protein biosynthesis > organelle machinery > translation termination > ribosome recycling factor (RRF)
Cucumis sativus, MapMan bin assignment (MapMan store resource 536)

Identifier: 17.6.5.3
Parent bin: Protein biosynthesis > organelle machinery > translation termination

Genes assigned to this bin (2):
- csav3_6g037240
- csav3_6g001120
